Clusters of the STRING functional association network
Organism: Xenopus tropicalis

Mixed, incl. Anaphase-promoting complex, and Cyclin: anapc5, adcy7-2, ccnb1, plk5, aurka, EML5, eml3, ENSXETP00000005649, ccnb2, LOC394448, fbxo43, anapc4, plk3, zbed1, anapc2, anapc13.2, anapc7, cdk16, cdc16, anapc1, wee2, bicra, ENSXETP00000019943, cdc25a, plk1, cpeb1, fam89a, BRSK2, dusp23, CPEB2, LOC100496167, boc-2, ccnb3, anapc15, cdc27, brsk1, pbrm1, LOC101732116, fzr1, CDC14A, PHIP, ENSXETP00000033155, or2t2, LOC100497395, LOC105945833, cntd2, ccnb1.2, CPEB4, eml1, cfap97d1, anapc16, mkln1-2, anapc10, eml2, cdc20, anapc13.1, cdc23, cdc25c, cdc14b, cdk15
Mixed, incl. Anaphase-promoting complex, and Cyclin: anapc5, adcy7-2, ccnb1, plk5, aurka, eml3, ccnb2, LOC394448, fbxo43, anapc4, plk3, zbed1, anapc2, anapc13.2, anapc7, cdk16, cdc16, anapc1, wee2, bicra, ENSXETP00000019943, cdc25a, plk1, cpeb1, fam89a, BRSK2, dusp23, CPEB2, ccnb3, anapc15, cdc27, brsk1, LOC101732116, fzr1, CDC14A, PHIP, ENSXETP00000033155, or2t2, LOC100497395, LOC105945833, cntd2, ccnb1.2, CPEB4, eml1, anapc16, mkln1-2, anapc10, eml2, cdc20, anapc13.1, cdc23, cdc25c, cdc14b, cdk15
Anaphase-promoting complex, and Progesterone-mediated oocyte maturation: anapc5, adcy7-2, ccnb1, plk5, aurka, ccnb2, LOC394448, fbxo43, anapc4, plk3, zbed1, anapc2, anapc13.2, anapc7, cdk16, cdc16, anapc1, wee2, bicra, ENSXETP00000019943, cdc25a, plk1, cpeb1, fam89a, BRSK2, dusp23, CPEB2, ccnb3, anapc15, cdc27, brsk1, fzr1, CDC14A, PHIP, ENSXETP00000033155, LOC100497395, cntd2, ccnb1.2, CPEB4, anapc16, mkln1-2, anapc10, cdc20, anapc13.1, cdc23, cdc25c, cdc14b, cdk15
Anaphase-promoting complex, and Progesterone-mediated oocyte maturation: anapc5, ccnb1, plk5, aurka, ccnb2, LOC394448, fbxo43, anapc4, plk3, zbed1, anapc2, anapc13.2, anapc7, cdk16, cdc16, anapc1, wee2, bicra, ENSXETP00000019943, cdc25a, plk1, cpeb1, fam89a, dusp23, CPEB2, ccnb3, anapc15, cdc27, fzr1, CDC14A, ENSXETP00000033155, LOC100497395, cntd2, ccnb1.2, CPEB4, anapc16, anapc10, cdc20, anapc13.1, cdc23, cdc14b, cdk15
Progesterone-mediated oocyte maturation, and Dual specificity protein phosphatase, N-terminal half: ccnb1, plk5, aurka, ccnb2, LOC394448, fbxo43, plk3, cdk16, wee2, cdc25a, plk1, cpeb1, dusp23, CPEB2, ccnb3, CDC14A, LOC100497395, cntd2, ccnb1.2, CPEB4, cdc20, cdc14b, cdk15
Mixed, incl. Dual specificity protein phosphatase, N-terminal half, and POLO box duplicated region: ccnb1, fbxo43, plk3, wee2, plk1, ccnb3, CDC14A, LOC100497395, ccnb1.2, cdc20, cdc14b, cdk15
Mixed, incl. First polo-box domain, and Regulation of anaphase-promoting complex-dependent catabolic process: ccnb1, fbxo43, plk1, ccnb1.2, cdc20
Dual specificity protein phosphatase, N-terminal half, and POLO box duplicated region: plk3, wee2, CDC14A, cdc14b, cdk15
Mixed, incl. M-phase inducer phosphatase, and Positive regulation of mRNA polyadenylation: ccnb2, LOC394448, cdc25a, cpeb1, cntd2
Anaphase-promoting complex: anapc5, anapc2, anapc13.2, anapc7, cdc16, anapc1, bicra, fam89a, anapc15, cdc27, fzr1, anapc16, anapc10, anapc13.1, cdc23
Metaphase/anaphase transition of cell cycle, and Anaphase-promoting complex-dependent catabolic process: anapc5, anapc2, anapc7, cdc16, anapc1, fam89a, cdc27, fzr1, anapc10, cdc23
Metaphase/anaphase transition of cell cycle: cdc16, anapc1, cdc27, anapc10, cdc23
Mixed, incl. Cyclin-dependent protein kinase holoenzyme complex, and E2F/DP family winged-helix DNA-binding domain: LIN9, lin52, RBX1, tfdp1, e2f3, ccne2, lin37, cul1, rbl1, ccnj, e2f4, cdk4, e2f1, cdk17, cdkn2b, MYBL2, cdk6, cks1b, TFDP2, cdknx, ccndx, cdk14, ccng1, F7ANK9_XENTR, cdkn1a, ccnd1, cdkn2c, ccng2, cdkn2d, ccne1, Cdkn1b, ENSXETP00000035273, PRR5L, skp2, rb1, tigar, cks2, skp1, lin54, RBL2, mybl1, cdk2, e2f5
Mixed, incl. Cyclin-dependent protein serine/threonine kinase inhibitor activity, and Cyclins are a family of proteins that control the progression of cells through the cell cycle by activating cyclin-dependent kinase (Cdk) enzymes.: RBX1, ccne2, cul1, ccnj, cdk4, cdk17, cdkn2b, cdk6, cks1b, cdknx, ccndx, cdk14, ccng1, F7ANK9_XENTR, cdkn1a, cdkn2c, ccng2, cdkn2d, ccne1, Cdkn1b, PRR5L, skp2, tigar, cks2, skp1
Cyclin-dependent kinase inhibitor, and Cyclin-dependent protein kinase holoenzyme complex: RBX1, ccne2, cul1, ccnj, cdk4, cdk17, cks1b, cdknx, cdk14, ccng1, F7ANK9_XENTR, cdkn1a, ccng2, ccne1, Cdkn1b, PRR5L, skp2, cks2, skp1
Mixed, incl. Cyclin E1-CDK2 complex, and Cyclin-dependent kinase regulatory subunit: RBX1, ccne2, cul1, cdk4, cks1b, cdk14, cdkn1a, ccne1, Cdkn1b, skp2, cks2, skp1
Mixed, incl. Cyclin E1-CDK2 complex, and SKP1 component, POZ domain: RBX1, cul1, ccne1, Cdkn1b, skp2, skp1
Mixed, incl. Cyclins are a family of proteins that control the progression of cells through the cell cycle by activating cyclin-dependent kinase (Cdk) enzymes., and Cyclin: ccnj, cdk17, ccng1, F7ANK9_XENTR, ccng2
Oncogene Induced Senescence, and Dwarfin: cdkn2b, cdk6, ccndx, cdkn2c, tigar
Mixed, incl. E2F/DP family winged-helix DNA-binding domain, and Rb C-terminal domain: LIN9, lin52, tfdp1, e2f3, lin37, rbl1, e2f4, e2f1, MYBL2, TFDP2, ccnd1, rb1, lin54, RBL2, mybl1, cdk2, e2f5
E2F/DP family winged-helix DNA-binding domain: tfdp1, e2f3, e2f4, TFDP2, RBL2, e2f5
Myb complex, and Tesmin/TSO1-like CXC domain: LIN9, lin52, lin37, MYBL2, lin54
Mixed, incl. Homologous chromosome pairing at meiosis, and RAD51 interacting motif: hormad1, SYCP2L, psmc3ip, atad2, SPATA22, mnd1, m1ap, LRRD1, spo11, terb2, dmc1, mbnl3, hsf2bp, ENSXETP00000029296, arf3-2, SYCE3, Mei4, Terb1, ptprq-2, syce2, fbxo47, F6W2W9_XENTR
Mixed, incl. Homologous chromosome pairing at meiosis, and Ubiquitin E2 variant, N-terminal: hormad1, SYCP2L, psmc3ip, atad2, SPATA22, mnd1, m1ap, spo11, dmc1, hsf2bp, ENSXETP00000029296, SYCE3, Mei4, ptprq-2, syce2, fbxo47, F6W2W9_XENTR
Mixed, incl. Meiotic DNA double-strand break formation, and Strand invasion: hormad1, SYCP2L, psmc3ip, mnd1, spo11, dmc1, ENSXETP00000029296, Mei4, ptprq-2, F6W2W9_XENTR
Strand invasion, and Meiotic DNA double-strand break processing: hormad1, psmc3ip, mnd1, spo11, dmc1
Mixed, incl. Central element, and Ubiquitin E2 variant, N-terminal: atad2, SPATA22, m1ap, hsf2bp, SYCE3, syce2, fbxo47
Mixed, incl. Ribosomal RNA adenine dimethylase, and Ferrous iron transport protein B: ERAL1, YBEY, mettl17, NOA1, tfb1m
Telomere tethering at nuclear periphery, and RAD51 interacting motif: LRRD1, terb2, mbnl3, arf3-2, Terb1
Mixed, incl. Ubiquitin conjugating enzyme activity, and Ubiquitin homologues: rnf4, ddi2, trip12, rnf20, ube2k, rps27a, MYO18B, ube2g1, xpc, rnf40, cdc34, UBE4B, ube2v2, birc6, rad23b, ube2l3, UBR5, ZFAND4, UBR1, ube2b, rnf168, ube2r2, anapc11, UBA6, ube2d3, ubr2, chpf2, pdcd11, ube2d1, ubc, NBR1, ube2s, OTUB1, ENSXETP00000036075, ubl7, ubox5, ube2n, ube2v1, traf7, ubqln4, UBE2U, ube2a, NGLY1, ubqln1, ube2e3, ube3a, ube2d4, ube2e1, ube2z, ENSXETP00000051445, arih1, ube2w
Mixed, incl. Ubiquitin-conjugating enzyme E2, catalytic domain homologues, and Ubiquitin homologues: rnf4, ddi2, trip12, ube2k, rps27a, ube2g1, xpc, cdc34, UBE4B, ube2v2, birc6, rad23b, UBR5, ZFAND4, UBR1, rnf168, ube2r2, anapc11, UBA6, ube2d3, ubr2, pdcd11, ube2d1, ubc, NBR1, ube2s, OTUB1, ENSXETP00000036075, ubl7, ubox5, ube2n, ube2v1, traf7, ubqln4, UBE2U, NGLY1, ubqln1, ube2e3, ube2d4, ube2e1, ube2z, ENSXETP00000051445, ube2w
Mixed, incl. Ubiquitin-conjugating enzyme E2, catalytic domain homologues, and Putative zinc finger in N-recognin, a recognition component of the N-end rule pathway: rnf4, trip12, ube2k, rps27a, ube2g1, cdc34, ube2v2, birc6, UBR5, ZFAND4, UBR1, rnf168, ube2r2, anapc11, UBA6, ube2d3, ubr2, pdcd11, ube2d1, ubc, NBR1, ube2s, OTUB1, ENSXETP00000036075, ubl7, ubox5, ube2n, ube2v1, traf7, UBE2U, ube2e3, ube2d4, ube2e1, ube2z, ENSXETP00000051445, ube2w
Mixed, incl. Ubiquitin-conjugating enzyme E2, catalytic domain homologues, and Protein tag: rnf4, trip12, ube2k, rps27a, ube2g1, ube2v2, birc6, ZFAND4, rnf168, UBA6, ube2d3, pdcd11, ube2d1, ubc, NBR1, ube2s, OTUB1, ubl7, ube2n, ube2v1, traf7, ube2d4
Mixed, incl. Synthesis of active ubiquitin: roles of E1 and E2 enzymes, and Regulation of protein K63-linked ubiquitination: trip12, ube2k, rps27a, ube2g1, ube2v2, birc6, ZFAND4, rnf168, UBA6, pdcd11, ubc, NBR1, ube2s, OTUB1, ubl7, ube2n, traf7
Mixed, incl. Synthesis of active ubiquitin: roles of E1 and E2 enzymes, and Ig-like domain from next to BRCA1 gene: trip12, ube2k, rps27a, ube2g1, birc6, ZFAND4, UBA6, pdcd11, NBR1, ube2s, ubl7, traf7
Free ubiquitin chain polymerization, and WWE domain, subgroup: trip12, ube2k, UBA6, pdcd11, ube2s
Mixed, incl. Pexophagy, and Ig-like domain from next to BRCA1 gene: rps27a, birc6, ZFAND4, NBR1, ubl7, traf7
Ubiquitin conjugating enzyme complex, and Peptidase C65 Otubain: ube2v2, rnf168, ubc, OTUB1, ube2n
Ubiquitin conjugating enzyme activity: rnf4, ube2d3, ube2d1, ube2v1, ube2d4
Putative zinc finger in N-recognin, a recognition component of the N-end rule pathway, and Ubiquitin conjugating enzyme activity: UBR5, UBR1, ubr2, ENSXETP00000036075, ubox5, UBE2U, ube2e3, ube2e1, ube2z, ENSXETP00000051445, ube2w
